One subsystem of EMBL GEMs Granulicoccus phenolivorans DSM 17626, a genome-scale metabolic model of Granulicoccus phenolivorans DSM 17626: 3 reactions and 3 genes.
The model file names no subsystems; reactions are grouped by the subsystem or pathway that their identifiers have in BiGG, VMH, KEGG or MetaCyc, so a group may be only a fragment of its pathway.

reaction | equation | compartment | EC | gene rule | PMID
Acyl Carrier Protein Synthase | CoA + H2O => 2 H+ + Pantetheine 4'-phosphate + Adenosine 3',5'-bisphosphate | cytosol | 3.6.1.- | WP_026927635.1 | -
2C-methyl-D-erythritol 2,4 cyclodiphosphate dehydratase | 2-C-methyl-D-erythritol 2,4-cyclodiphosphate + H+ + Ferredoxin (reduced form 4:2) => 1-hydroxy-2-methyl-2-(E)-butenyl 4-diphosphate + H2O + Ferredoxin (oxidized form 4:2) | cytosol | - | WP_035758863.1 | -
Phosphopantothenate-cysteine ligase | D-4'-Phosphopantothenate + CTP + L-Cysteine => N-((R)-4-Phosphopantothenoyl)-L-cysteine + CDP + H+ + Phosphate | cytosol | 6.3.2.5 | WP_026926899.1 | -

Genes: WP_026927635.1, WP_035758863.1, WP_026926899.1

Subsystem: Vitamins and Cofactor Biosynthesis